Cytoskeleton organisation > microfilament network > myosin microfilament-based motor protein activities > myosin receptor (MyoB)
Glycine max, MapMan bin assignment (MapMan store resource 533)

Identifier: 20.2.4.3
Parent bin: Cytoskeleton organisation > microfilament network > myosin microfilament-based motor protein activities

Genes assigned to this bin (12):
- LOC102662107 (probable myosin-binding protein 4)
- LOC100793806 (probable myosin-binding protein 5)
- LOC100801648 (myosin-binding protein 3)
- LOC100809307 (myosin-binding protein 1)
- LOC100794710 (myosin-binding protein 3)
- glyma.14g120000
- LOC100796290 (myosin-binding protein 2)
- LOC102660057 (myosin-binding protein 1)
- LOC100819174 (myosin-binding protein 2)
- LOC100800595 (myosin-binding protein 1)
- LOC100812001 (myosin-binding protein 2)
- LOC100817859 (probable myosin-binding protein 5)
